Nitrate reduction (denitrification) in Halorubrum sodomense

Class: Nitrogen metabolism. Proteins placed by automatic annotation (unreviewed entries).

Sub-pathway: dinitrogen from nitrate
Step 4 of 4: nitrous-oxide reductase (EC 1.7.2.4). Genes: SAMN04487937_2275 (A0A1I6H0U9)
  N2 + 2 Fe(III)-[cytochrome c] + H2O = nitrous oxide + 2 Fe(II)-[cytochrome c] + 2 H(+) [RHEA:43108]
